(S)-allantoin degradation in Martinezella lusitana

Class: Nitrogen metabolism. Proteins placed by automatic annotation (unreviewed entries).

Member: ureidoglycolate lyase (EC 4.3.2.3). Genes: allA (GA0061101_116112, A0A1C3WT14), allA (GA0061101_11962, A0A1C3WXC2), allA (GR212_19570, A0A6L9U8T9), allA (GR212_18305, A0A6L9UBN4), allA (GGD46_001462, A0A7X0INF9), allA (GGD46_003519, A0A7X0ISV6)
  (S)-ureidoglycolate = urea + glyoxylate [RHEA:11304]
